# Igkv10-96
Organism: Mus musculus (translated from human by orthology)
Evidence: text mining, prediction, high-throughput screens or automatic expansion of pathway diagrams; not curated as such by hand
Identifier: A0A140T8M1

Text-mined or predicted regulation:
1. Transcription factors without a cited paper, each regulates transcription of Igkv10-96: Ctcf, Egr1, Foxa1 [PAZAR, DoRothEA confidence D]